Prostaglandin biosynthesis in Acinonyx jubatus

Class: Lipid metabolism. Proteins placed by automatic annotation (unreviewed entries).

Member: prostaglandin-E synthase (EC 5.3.99.3). Genes: PTGES3 (A0A6J2ABQ4)
  prostaglandin H2 = prostaglandin E2 [RHEA:12893]
Member: prostaglandin-E synthase (EC 5.3.99.3). Genes: PTGES2 (A0A6J1XEW3)
  prostaglandin H2 = prostaglandin E2 [RHEA:12893]
  prostaglandin H2 = (12S)-hydroxy-(5Z,8E,10E)-heptadecatrienoate + malonaldehyde [RHEA:48644]
Member: prostaglandin-endoperoxide synthase (EC 1.14.99.1). Genes: PTGS2 (A0A6I9ZHS0)
  (5Z,8Z,11Z,14Z)-eicosatetraenoate + AH2 + 2 O2 = prostaglandin H2 + A + H2O [RHEA:23728]
  (9Z,12Z)-octadecadienoate + AH2 + O2 = (13S)-hydroxy-(9Z,11E)-octadecadienoate + A + H2O [RHEA:75451]
  (9Z,12Z)-octadecadienoate + AH2 + O2 = (13R)-hydroxy-(9Z,11E)-octadecadienoate + A + H2O [RHEA:75455]
  (9Z,12Z)-octadecadienoate + AH2 + O2 = (9R)-hydroxy-(10E,12Z)-octadecadienoate + A + H2O [RHEA:75447]
  (9Z,12Z)-octadecadienoate + AH2 + O2 = (9S)-hydroxy-(10E,12Z)-octadecadienoate + A + H2O [RHEA:75459]
  prostaglandin G2 + AH2 = prostaglandin H2 + A + H2O [RHEA:42600]
  (5Z,8Z,11Z,14Z)-eicosatetraenoate + 2 O2 = prostaglandin G2 [RHEA:42596]
  (9Z,12Z)-octadecadienoate + AH2 + O2 = 9-hydroxy-(10E,12Z)-octadecadienoate + A + H2O [RHEA:50864]
  (5S)-hydroxy-(6E,8Z,11Z,14Z)-eicosatetraenoate + AH2 + O2 = (5S,11R)-dihydroxy-(6E,8Z,12E,14Z)-eicosatetraenoate + A + H2O [RHEA:48804]
  (5Z,8Z,11Z,14Z,17Z)-eicosapentaenoate + AH2 + O2 = (15S)-hydroxy-(5Z,8Z,11Z,13E,17Z)-eicosapentaenoate + A + H2O [RHEA:50196]
  prostaglandin G3 + AH2 = prostaglandin H3 + A + H2O [RHEA:50448]
  2-(5Z,8Z,11Z,14Z)-eicosatetraenoyl-sn-glycero-3-phosphocholine + AH2 + O2 = 2-[(15S)-hydroxy-(5Z,8Z,11Z,13E)-eicosatetraenoyl]-sn-glycero-3-phosphocholine + A + H2O [RHEA:53684]
  (5Z,8Z,11Z,14Z)-eicosatetraenoate + O2 = 11R-hydroperoxy-(5Z,8Z,12E,14Z)-eicosatetraenoate [RHEA:42280]
  (8Z,11Z,14Z)-eicosatrienoate + 2 O2 = prostaglandin G1 [RHEA:50424]
  (9Z,12Z)-octadecadienoate + AH2 + O2 = 13-hydroxy-(9Z,11E)-octadecadienoate + A + H2O [RHEA:50860]
  2-(5Z,8Z,11Z,14Z)-eicosatetraenoyl-sn-glycero-3-phosphocholine + AH2 + O2 = 2-[(15R)-hydroxy-(5Z,8Z,11Z,13E)-eicosatetraenoyl]-sn-glycero-3-phosphocholine + A + H2O [RHEA:53680]
  (5Z,8Z,11Z,14Z)-eicosatetraenoate + O2 = (15R)-hydroperoxy-(5Z,8Z,11Z,13E)-eicosatetraenoate [RHEA:42284]
  (5Z,8Z,11Z,14Z,17Z)-eicosapentaenoate + 2 O2 = prostaglandin G3 [RHEA:50444]
  (4Z,7Z,10Z,13Z,16Z,19Z)-docosahexaenoate + AH2 + O2 = 13-hydroxy-(4Z,7Z,10Z,14E,16Z,19Z)-docosahexaenoate + A + H2O [RHEA:48820]
  2-(5Z,8Z,11Z,14Z)-eicosatetraenoyl-sn-glycero-3-phosphocholine + 2 O2 = 2-(prostaglandin G2)-sn-glycero-3-phosphocholine [RHEA:54212]
  (5S)-hydroxy-(6E,8Z,11Z,14Z)-eicosatetraenoate + AH2 + O2 = (5S,15S)-dihydroxy-(6E,8Z,11Z,13E)-eicosatetraenoate + A + H2O [RHEA:48808]
  (5Z,8Z,11Z,14Z,17Z)-eicosapentaenoate + AH2 + O2 = (11R)-hydroxy-(5Z,8Z,12E,14Z,17Z)-eicosapentaenoate + A + H2O [RHEA:50848]
  2-(5Z,8Z,11Z,14Z)-eicosatetraenoyl-sn-glycero-3-phosphoethanolamine + 2 O2 = 2-(prostaglandin G2)-sn-glycero-3-phosphoethanolamine [RHEA:54204]
  (5Z,8Z,11Z,14Z,17Z)-eicosapentaenoate + AH2 + O2 = (18S)-hydroxy-(5Z,8Z,11Z,14Z,16E)-eicosapentaenoate + A + H2O [RHEA:50200]
  (4Z,7Z,10Z,13Z,16Z,19Z)-docosahexaenoate + AH2 + O2 = 17R-hydroxy-(4Z,7Z,10Z,13Z,15E,19Z)-docosahexaenoate + A + H2O [RHEA:48816]
  2-glyceryl-prostaglandin G2 + AH2 = 2-glyceryl-prostaglandin H2 + A + H2O [RHEA:45292]
  2-(5Z,8Z,11Z,14Z-eicosatetraenoyl)-glycerol + 2 O2 = 2-glyceryl-prostaglandin G2 [RHEA:45288]
  (5Z,8Z,11Z,14Z,17Z)-eicosapentaenoate + AH2 + O2 = (18R)-hydroxy-(5Z,8Z,11Z,14Z,16E)-eicosapentaenoate + A + H2O [RHEA:48836]
  (7Z,10Z,13Z,16Z,19Z)-docosapentaenoate + AH2 + O2 = 13R-hydroxy-(7Z,10Z,14E,16Z,19Z)-docosapentaenoate + A + H2O [RHEA:48852]
  (5Z,8Z,11Z,14Z,17Z)-eicosapentaenoate + AH2 + O2 = (15R)-hydroxy-(5Z,8Z,11Z,13E,17Z)-eicosapentaenoate + A + H2O [RHEA:48840]
  prostaglandin G1 + AH2 = prostaglandin H1 + A + H2O [RHEA:50432]
  (15S)-hydroperoxy-(5Z,8Z,11Z,13E)-eicosatetraenoate + AH2 = (15S)-hydroxy-(5Z,8Z,11Z,13E)-eicosatetraenoate + A + H2O [RHEA:48856]
  2-(5Z,8Z,11Z,14Z)-eicosatetraenoyl-sn-glycero-3-phosphocholine + AH2 + O2 = 2-[(11R)-hydroxy-(5Z,8Z,12E,14Z)-eicosatetraenoyl]-sn-glycero-3-phosphocholine + A + H2O [RHEA:53676]
  (5Z,8Z,11Z,14Z)-eicosatetraenoate + AH2 + O2 = (15R)-hydroxy-(5Z,8Z,11Z,13E)-eicosatetraenoate + A + H2O [RHEA:50856]
  2-(prostaglandin G2)-sn-glycero-3-phosphoethanolamine + AH2 = 2-(prostaglandin H2)-sn-glycero-3-phosphoethanolamine + A + H2O [RHEA:54208]
  2-(prostaglandin G2)-sn-glycero-3-phosphocholine + AH2 = 2-(prostaglandin H2)-sn-glycero-3-phosphocholine + A + H2O [RHEA:54216]
  (5S)-hydroxy-(6E,8Z,11Z,14Z)-eicosatetraenoate + AH2 + O2 = (5S,15R)-dihydroxy-(6E,8Z,11Z,13E)-eicosatetraenoate + A + H2O [RHEA:48812]
  (5Z,8Z,11Z,14Z)-eicosatetraenoate + AH2 + O2 = (11R)-hydroxy-(5Z,8Z,12E,14Z)-eicosatetraenoate + A + H2O [RHEA:50852]
Member: prostaglandin-endoperoxide synthase (EC 1.14.99.1). Genes: PTGS1 (A0A6J1XEC7)
  (9Z,12Z)-octadecadienoate + AH2 + O2 = (9S)-hydroxy-(10E,12Z)-octadecadienoate + A + H2O [RHEA:75459]
  (5Z,8Z,11Z,14Z)-eicosatetraenoate + AH2 + 2 O2 = prostaglandin H2 + A + H2O [RHEA:23728]
  (9Z,12Z)-octadecadienoate + AH2 + O2 = (9R)-hydroxy-(10E,12Z)-octadecadienoate + A + H2O [RHEA:75447]
  (9Z,12Z)-octadecadienoate + AH2 + O2 = (13S)-hydroxy-(9Z,11E)-octadecadienoate + A + H2O [RHEA:75451]
  (9Z,12Z)-octadecadienoate + AH2 + O2 = (13R)-hydroxy-(9Z,11E)-octadecadienoate + A + H2O [RHEA:75455]
  (5Z,8Z,11Z,14Z)-eicosatetraenoate + 2 O2 = prostaglandin G2 [RHEA:42596]
  prostaglandin G2 + AH2 = prostaglandin H2 + A + H2O [RHEA:42600]
